Upstream protein: Sod3
Organism: Mus musculus (translated from human by orthology)
Modification: phosphorylation
Evidence: text mining, prediction, high-throughput screens or automatic expansion of pathway diagrams; not curated as such by hand; the effect may be indirect
Protein name: Extracellular superoxide dismutase [Cu-Zn]

Proteins and sites reported downstream:
Fyn: Tyr420 [REACH; PMID 25751262]
Lyn: Tyr397 [REACH; PMID 25751262]
Src: Tyr418 [REACH; PMID 25751262]; Tyr424 [REACH; PMID 25751262]
Yes1: Tyr424 [REACH; PMID 25751262]